EMBL GEMs Microbacterium hominis NBRC 15708: Citric Acid Cycle
Organism: Microbacterium hominis NBRC 15708
14 reactions and 17 genes.
The model file names no subsystems; reactions are grouped by the subsystem or pathway that their identifiers have in BiGG, VMH, KEGG or MetaCyc, so a group may be only a fragment of its pathway.

- CoA + S Succinyldihydrolipoamide => Succinyl-CoA + Dihydrolipoamide in the cytosol. Oxoglutarate dehydrogenase (dihydrolipoamide S-succinyltransferase) (EC 2.3.1.61), encoded by WP_061781762.1.
- ATP + CoA + Succinate <=> ADP + Phosphate + Succinyl-CoA in the cytosol. Succinyl-CoA synthetase (ADP-forming) (EC 6.2.1.5), encoded by WP_060960723.1 and WP_060960724.1.
- 2-Demethylmenaquinol 8 + Fumarate => 2-Demethylmenaquinone 8 + Succinate in the cytosol. Fumarate reductase (EC 1.3.99.1), encoded by WP_005048122.1 and WP_060960991.1 and WP_060960992.1 and WP_060960993.1.
- Fumarate + H2O <=> L-Malate in the cytosol. Fumarase (EC 4.2.1.2), encoded by WP_060959237.1.
- L-Malate + NAD+ <=> H+ + NADH + Oxaloacetate in the cytosol. Malate dehydrogenase (EC 1.1.1.37), encoded by WP_060960560.1 or WP_061781924.1.
- Acetyl-CoA + H2O + Oxaloacetate => Citrate + CoA + H+ in the cytosol. Citrate synthase (EC 2.3.3.3), encoded by WP_060958350.1 or WP_060960156.1.
- Citrate <=> Isocitrate in the cytosol. Aconitase (EC 4.2.1.3), encoded by WP_060959557.1.
- Isocitrate + NADP+ <=> 2-Oxoglutarate + CO2 + NADPH in the cytosol. Isocitrate dehydrogenase (NADP) (EC 1.1.1.42), encoded by WP_060960775.1.
- 2-Oxoglutarate + H+ => CO2 + Succinic semialdehyde in the cytosol. 2 oxoglutarate decarboxylase (EC 4.1.1.71), encoded by WP_082808049.1.
- Citrate => Acetate + Oxaloacetate in the cytosol. Citrate lyase (EC 4.1.3.6), encoded by WP_061781729.1.
- L-Malate + Ubiquinone-8 => Oxaloacetate + Ubiquinol-8 in the cytosol. Malate dehydrogenase (ubiquinone 8 as acceptor), encoded by WP_060958316.1.
- L-Malate + Menaquinone 8 => Menaquinol 8 + Oxaloacetate in the cytosol. Malate dehydrogenase (menaquinone 8 as acceptor), encoded by WP_060958316.1.
- Fumarate + Menaquinol 8 => Menaquinone 8 + Succinate in the cytosol. Fumarate reductase, encoded by WP_005048122.1 and WP_060960991.1 and WP_060960992.1 and WP_060960993.1.
- FADH2 + Fumarate => FAD + Succinate in the cytosol. Succinate dehydrogenase (EC 1.3.5.1), encoded by WP_005048122.1 and WP_060960991.1 and WP_060960992.1 and WP_060960993.1.